Path2Models BMID000000140961: Biosynthesis of unsaturated fatty acids
Organism: Burkholderia multivorans (strain ATCC 17616 / 249)
10 reactions and 21 genes.
The model assigns no subsystems; reactions are grouped by the KEGG pathway of their KEGG reaction, so a group may be only a fragment of its pathway. Arrows are two-way because the pipeline did not curate directions.

1. R07765, EC 1.3.1.93
   H(+) + NADH(2-) + (2E)-Octadecenoyl-[acp] ⇌ Octadecanoyl-[acyl-carrier protein] + NAD(+)  (intracellular)
   Genes: Bmul_5744

2. Acyl-[acyl-carrier-protein],hydrogen-donor:oxygen oxidoreductase, EC 1.14.19.2
   Oleoyl-[acyl-carrier protein] + 2 H2O + an oxidized electron acceptor ⇌ Octadecanoyl-[acyl-carrier protein] + AH2 + dioxygen  (intracellular)
   Genes: Bmul_0788

3. steroyl-CoA,hydrogen-donor:oxygen oxidoreductase, EC 1.14.19.1
   2 H(+) + 2 ferrocytochrome b5 + stearoyl-CoA(4-) + dioxygen ⇌ 2 ferricytochrome b5 + 2 H2O + oleoyl-CoA(4-)  (intracellular)
   Genes: Bmul_0788 or MetaCyc_GIYO_5272_MONOMER or MetaCyc_GIYO_2643_MONOMER or MetaCyc_GIYO_2470_MONOMER

4. Oleoyl-CoA hydrolase, EC 3.1.2.-, 3.1.2.2, 3.1.2.20
   H2O + oleoyl-CoA(4-) ⇌ H(+) + CoA + oleate  (intracellular)
   Genes: Bmul_1355

5. R07764, EC 4.2.1.134
   H2O + (2E)-Octadecenoyl-[acp] ⇌ 3-Hydroxyoctadecanoyl-[acp]  (intracellular)
   Genes: Bmul_1268

6. R07763, EC 1.1.1.100
   H(+) + 3-Oxostearoyl-[acp] + NADPH ⇌ 3-Hydroxyoctadecanoyl-[acp] + NADP(+)  (intracellular)
   Genes: Bmul_0815 or Bmul_0873 or Bmul_0986 or Bmul_1897 or Bmul_2181 or Bmul_3598 or Bmul_3804 or Bmul_3928 or Bmul_5087

7. R07759, EC 1.1.1.-, 1.1.1.211, 1.1.1.330
   H(+) + 3-oxooctadecanoyl-CoA(4-) + NADPH ⇌ 3-hydroxyoctadecanoyl-CoA(4-) + NADP(+)  (intracellular)
   Genes: Bmul_0815 or Bmul_0873 or Bmul_0986 or Bmul_1897 or Bmul_2181 or Bmul_3598 or Bmul_3804 or Bmul_3928 or Bmul_5087

8. R07762, EC 2.3.1.179, 2.3.1.199, 2.3.1.41
   CO(2) + 3-Oxostearoyl-[acp] + holo-[acyl-carrier protein] ⇌ carboxyacetyl-[acyl-carrier protein] + palmitoyl-[acyl-carrier protein]  (intracellular)
   Genes: Bmul_2179

9. Palmitoyl-CoA hydrolase, EC 3.1.2.2, 3.1.2.22
   H2O + palmitoyl-CoA ⇌ H(+) + palmitate + CoA  (intracellular)
   Genes: Bmul_0584 or Bmul_1355 or Bmul_1720 or Bmul_2848 or Bmul_5361

10. Stearoyl-CoA hydrolase, EC 3.1.2.2, 3.1.2.20
   H2O + stearoyl-CoA(4-) ⇌ H(+) + CoA + stearate  (intracellular)
   Genes: Bmul_1355

Genes: Bmul_5744, Bmul_1268, Bmul_2179, Bmul_0815, Bmul_0873, Bmul_0986, Bmul_1897, Bmul_2181, Bmul_3598, Bmul_3804, Bmul_3928, Bmul_5087, Bmul_0584, Bmul_1355, Bmul_1720, Bmul_2848, Bmul_5361, Bmul_0788, MetaCyc_GIYO_5272_MONOMER, MetaCyc_GIYO_2643_MONOMER, MetaCyc_GIYO_2470_MONOMER